Organism: Trichoderma asperellum CBS 433.97. Proteins placed by automatic annotation (unreviewed entries).

Sub-pathway: dehydro-D-arabinono-1,4-lactone from D-arabinose
Step 2 of 2: D-arabinono-1,4-lactone oxidase (EC 1.1.3.37). Genes: M441DRAFT_139532 (A0A2T3Z9I7)
  D-arabinono-1,4-lactone + O2 = dehydro-D-arabinono-1,4-lactone + H2O2 + H(+) [RHEA:23756]

Not placed at a step:
Other members. Genes: M441DRAFT_142931 (A0A2T3Z553)

Pathway: D-erythroascorbate biosynthesis (cofactor biosynthesis) in Trichoderma asperellum CBS 433.97.
